One subsystem of EMBL GEMs Aestuariimicrobium kwangyangense DSM 21549, a genome-scale metabolic model of Aestuariimicrobium kwangyangense DSM 21549: 10 reactions and 13 genes.
The model file names no subsystems; reactions are grouped by the subsystem or pathway that their identifiers have in BiGG, VMH, KEGG or MetaCyc, so a group may be only a fragment of its pathway.

1. D-serine dehydrogenase
   NADP+ + D-Serine <-> 2-Aminomalonate semialdehyde + H+ + NADPH  (cytosol)
   Genes: WP_022909396.1

2. L-serine dehydrogenase, EC 1.1.1.276
   NADP+ + L-Serine <-> 2-Aminomalonate semialdehyde + H+ + NADPH  (cytosol)
   Genes: WP_022909396.1 or WP_022910257.1

3. Glycerate kinase, EC 2.7.1.31
   ATP + (R)-Glycerate -> D-Glycerate 2-phosphate + ADP + H+  (cytosol)
   Genes: WP_022909674.1

4. Phosphoglycerate dehydrogenase, EC 1.1.1.95
   3-Phospho-D-glycerate + NAD+ -> 3-Phosphohydroxypyruvate + H+ + NADH  (cytosol)
   Genes: WP_022909956.1 or WP_022910406.1 or WP_084707562.1

5. Phosphoserine transaminase, EC 2.6.1.52
   3-Phosphohydroxypyruvate + L-Glutamate -> 2-Oxoglutarate + O-Phospho-L-serine  (cytosol)
   Genes: WP_022909456.1

6. Phosphoserine phosphatase (L-serine), EC 3.1.3.3
   H2O + O-Phospho-L-serine -> Phosphate + L-Serine  (cytosol)
   Genes: WP_084707669.1 or WP_084707759.1

7. Glycine hydroxymethyltransferase, reversible, EC 2.1.2.1
   L-Serine + 5,6,7,8-Tetrahydrofolate <-> Glycine + H2O + 5,10-Methylenetetrahydrofolate  (cytosol)
   Genes: WP_022909408.1

8. Glycine C-acetyltransferase, EC 2.3.1.37
   Acetyl-CoA + Glycine <-> L-2-Amino-3-oxobutanoate + CoA  (cytosol)
   Genes: WP_022909419.1

9. L-serine deaminase, EC 4.3.1.19
   L-Serine -> Ammonium + Pyruvate  (cytosol)
   Genes: WP_084707615.1

10. L-threonine dehydrogenase, EC 1.1.1.103
   NAD+ + L-Threonine -> L-2-Amino-3-oxobutanoate + H+ + NADH  (cytosol)
   Genes: WP_022909418.1

Subsystem: Glycine and Serine Metabolism